Nitrate reduction (assimilation) in Nocardia yunnanensis

Class: Nitrogen metabolism. Proteins placed by automatic annotation (unreviewed entries).

Member: assimilatory sulfite reductase (ferredoxin) (EC 1.8.7.1). Genes: D7D52_00360 (A0A386ZMA1)
  hydrogen sulfide + 6 oxidized [2Fe-2S]-[ferredoxin] + 3 H2O = sulfite + 6 reduced [2Fe-2S]-[ferredoxin] + 7 H(+) [RHEA:23132]
